# orange1.1g039680m.g targets (part 2 of 2)

Organism: Citrus sinensis
Source: PlantRegMap
Method: promoter scan with the factor's binding motif, no further support

Genes with the motif in their promoter, continued:
orange1.1g019606m.g, orange1.1g048674m.g, orange1.1g040090m.g, orange1.1g036934m.g, orange1.1g027468m.g, orange1.1g016704m.g, orange1.1g041349m.g, orange1.1g024884m.g, orange1.1g034223m.g, orange1.1g046827m.g, orange1.1g019049m.g, orange1.1g040741m.g, orange1.1g039622m.g, orange1.1g007550m.g, orange1.1g039349m.g, orange1.1g038390m.g, orange1.1g005610m.g, orange1.1g019412m.g, orange1.1g034261m.g, orange1.1g019027m.g, orange1.1g019453m.g, orange1.1g013303m.g, orange1.1g009831m.g, orange1.1g005499m.g, orange1.1g044822m.g,
orange1.1g046097m.g, orange1.1g028669m.g, orange1.1g004238m.g, orange1.1g043192m.g, orange1.1g016857m.g, orange1.1g026809m.g, orange1.1g005706m.g, orange1.1g035694m.g, orange1.1g042539m.g, orange1.1g009255m.g, orange1.1g046789m.g, orange1.1g025674m.g, orange1.1g040697m.g, orange1.1g000007m.g, orange1.1g042074m.g, orange1.1g035646m.g, orange1.1g040744m.g, orange1.1g038325m.g, orange1.1g043296m.g, orange1.1g015955m.g, orange1.1g027044m.g, orange1.1g044780m.g, orange1.1g000194m.g, orange1.1g031459m.g, orange1.1g005908m.g,
orange1.1g038408m.g, orange1.1g017913m.g, orange1.1g048439m.g, orange1.1g044301m.g, orange1.1g007982m.g, orange1.1g045906m.g, orange1.1g024973m.g, orange1.1g008916m.g, orange1.1g031260m.g, orange1.1g046676m.g, orange1.1g047222m.g, orange1.1g039100m.g, orange1.1g048552m.g, orange1.1g009709m.g, orange1.1g004862m.g, orange1.1g020273m.g, orange1.1g041827m.g, orange1.1g044627m.g, orange1.1g045932m.g, orange1.1g020687m.g, orange1.1g042457m.g, orange1.1g007796m.g, orange1.1g047950m.g, orange1.1g045512m.g, orange1.1g009728m.g,
orange1.1g016175m.g, orange1.1g017686m.g, orange1.1g041268m.g, orange1.1g009167m.g, orange1.1g001807m.g, orange1.1g027312m.g, orange1.1g039143m.g, orange1.1g043454m.g, orange1.1g020925m.g, orange1.1g038665m.g, orange1.1g025577m.g, orange1.1g048159m.g, orange1.1g034171m.g, orange1.1g023190m.g, orange1.1g009081m.g, orange1.1g034529m.g, orange1.1g014482m.g, orange1.1g039575m.g, orange1.1g015456m.g, orange1.1g040843m.g, orange1.1g018218m.g, orange1.1g000001m.g, orange1.1g042898m.g, orange1.1g040930m.g, orange1.1g043122m.g,
orange1.1g032469m.g, orange1.1g018472m.g, orange1.1g033472m.g, orange1.1g013697m.g, orange1.1g015272m.g, orange1.1g015416m.g, orange1.1g000195m.g, orange1.1g046972m.g, orange1.1g015403m.g, orange1.1g038968m.g, orange1.1g011650m.g, orange1.1g045475m.g, orange1.1g016893m.g, orange1.1g011719m.g, orange1.1g044212m.g, orange1.1g030388m.g, orange1.1g037673m.g, orange1.1g031593m.g, orange1.1g044857m.g, orange1.1g039708m.g, orange1.1g037644m.g, orange1.1g030480m.g, orange1.1g017185m.g, orange1.1g018177m.g, orange1.1g014891m.g,
orange1.1g046836m.g, orange1.1g038910m.g, orange1.1g044590m.g, orange1.1g031389m.g, orange1.1g035767m.g, orange1.1g037778m.g, orange1.1g028405m.g, orange1.1g044888m.g, orange1.1g048118m.g, orange1.1g027531m.g, orange1.1g047187m.g, orange1.1g029149m.g, orange1.1g042855m.g, orange1.1g045930m.g, orange1.1g025155m.g, orange1.1g032647m.g, orange1.1g026795m.g, orange1.1g010060m.g, orange1.1g042043m.g, orange1.1g014092m.g, orange1.1g038076m.g, orange1.1g044471m.g, orange1.1g012686m.g, orange1.1g040442m.g, orange1.1g048602m.g,
orange1.1g001374m.g, orange1.1g029644m.g, orange1.1g047809m.g, orange1.1g000657m.g, orange1.1g036277m.g, orange1.1g015268m.g, orange1.1g016149m.g, orange1.1g040604m.g, orange1.1g040255m.g, orange1.1g040067m.g, orange1.1g040963m.g, orange1.1g022369m.g, orange1.1g048663m.g, orange1.1g039511m.g, orange1.1g029304m.g, orange1.1g038410m.g, orange1.1g047703m.g, orange1.1g011745m.g, orange1.1g038434m.g, orange1.1g007192m.g, orange1.1g000210m.g, orange1.1g032924m.g, orange1.1g048614m.g, orange1.1g042370m.g, orange1.1g003266m.g,
orange1.1g045193m.g, orange1.1g040861m.g, orange1.1g010586m.g, orange1.1g048794m.g, orange1.1g003206m.g, orange1.1g002615m.g, orange1.1g024067m.g, orange1.1g009127m.g, orange1.1g006669m.g, orange1.1g029059m.g, orange1.1g024326m.g, orange1.1g011932m.g, orange1.1g027285m.g, orange1.1g046132m.g, orange1.1g047530m.g, orange1.1g029545m.g, orange1.1g030964m.g, orange1.1g036122m.g, orange1.1g016659m.g, orange1.1g045828m.g, orange1.1g020632m.g, orange1.1g046843m.g, orange1.1g026645m.g, orange1.1g039532m.g, orange1.1g033018m.g,
orange1.1g044200m.g, orange1.1g004107m.g, orange1.1g005700m.g, orange1.1g029966m.g, orange1.1g043053m.g, orange1.1g029774m.g, orange1.1g045799m.g, orange1.1g009253m.g, orange1.1g023433m.g, orange1.1g045832m.g, orange1.1g024367m.g, orange1.1g003295m.g, orange1.1g048616m.g, orange1.1g034434m.g, orange1.1g001057m.g, orange1.1g029293m.g, orange1.1g013841m.g, orange1.1g048770m.g, orange1.1g039114m.g, orange1.1g027607m.g, orange1.1g044480m.g, orange1.1g016098m.g, orange1.1g033041m.g, orange1.1g043736m.g, orange1.1g004938m.g,
orange1.1g045306m.g, orange1.1g035355m.g, orange1.1g001013m.g, orange1.1g042420m.g, orange1.1g045921m.g, orange1.1g002295m.g, orange1.1g035452m.g, orange1.1g039234m.g, orange1.1g045355m.g, orange1.1g022736m.g, orange1.1g023271m.g, orange1.1g041667m.g, orange1.1g017733m.g, orange1.1g040192m.g, orange1.1g042280m.g, orange1.1g036655m.g, orange1.1g031407m.g, orange1.1g002901m.g, orange1.1g022859m.g, orange1.1g044575m.g, orange1.1g046013m.g, orange1.1g004089m.g, orange1.1g047149m.g, orange1.1g041043m.g, orange1.1g002568m.g,
orange1.1g029061m.g, orange1.1g036966m.g, orange1.1g002466m.g, orange1.1g010456m.g, orange1.1g034829m.g, orange1.1g030829m.g, orange1.1g027953m.g, orange1.1g008991m.g, orange1.1g033744m.g, orange1.1g040393m.g, orange1.1g011427m.g, orange1.1g013595m.g, orange1.1g035653m.g, orange1.1g003941m.g, orange1.1g039779m.g, orange1.1g022562m.g, orange1.1g044721m.g, orange1.1g045916m.g, orange1.1g029220m.g, orange1.1g042847m.g, orange1.1g042883m.g, orange1.1g019748m.g, orange1.1g012088m.g, orange1.1g038062m.g, orange1.1g027335m.g,
orange1.1g003216m.g, orange1.1g001104m.g, orange1.1g015492m.g, orange1.1g045795m.g, orange1.1g018007m.g, orange1.1g045002m.g, orange1.1g039107m.g, orange1.1g024757m.g, orange1.1g037010m.g, orange1.1g002259m.g, orange1.1g036568m.g, orange1.1g042388m.g, orange1.1g042357m.g, orange1.1g045819m.g, orange1.1g027442m.g, orange1.1g045319m.g, orange1.1g047194m.g, orange1.1g019667m.g, orange1.1g021425m.g, orange1.1g024064m.g, orange1.1g037233m.g, orange1.1g032039m.g, orange1.1g001070m.g, orange1.1g023295m.g, orange1.1g032816m.g,
orange1.1g021974m.g, orange1.1g024106m.g, orange1.1g010198m.g, orange1.1g035296m.g, orange1.1g037626m.g, orange1.1g004474m.g, orange1.1g043971m.g, orange1.1g042246m.g, orange1.1g020962m.g, orange1.1g004065m.g, orange1.1g031492m.g, orange1.1g008259m.g, orange1.1g046691m.g, orange1.1g047126m.g, orange1.1g038229m.g, orange1.1g018623m.g, orange1.1g036534m.g, orange1.1g015986m.g, orange1.1g008129m.g, orange1.1g011146m.g, orange1.1g045110m.g, orange1.1g046567m.g, orange1.1g009043m.g, orange1.1g018028m.g, orange1.1g035311m.g,
orange1.1g035855m.g, orange1.1g036063m.g, orange1.1g018843m.g, orange1.1g028259m.g, orange1.1g002642m.g, orange1.1g038942m.g, orange1.1g043430m.g, orange1.1g027699m.g, orange1.1g031911m.g, orange1.1g015673m.g, orange1.1g037779m.g, orange1.1g043114m.g, orange1.1g033325m.g, orange1.1g036462m.g, orange1.1g034182m.g, orange1.1g044973m.g, orange1.1g015767m.g, orange1.1g035918m.g, orange1.1g037610m.g, orange1.1g016684m.g, orange1.1g010233m.g, orange1.1g028635m.g, orange1.1g011199m.g, orange1.1g022067m.g, orange1.1g003220m.g,
orange1.1g044522m.g, orange1.1g019775m.g, orange1.1g035503m.g, orange1.1g032721m.g, orange1.1g037952m.g, orange1.1g023360m.g, orange1.1g003457m.g, orange1.1g011625m.g, orange1.1g024387m.g, orange1.1g046746m.g, orange1.1g000686m.g, orange1.1g038143m.g, orange1.1g001183m.g, orange1.1g038862m.g, orange1.1g039283m.g, orange1.1g007604m.g, orange1.1g041720m.g, orange1.1g014982m.g, orange1.1g038650m.g, orange1.1g004877m.g, orange1.1g037504m.g, orange1.1g001390m.g, orange1.1g021864m.g, orange1.1g040599m.g, orange1.1g036938m.g,
orange1.1g031714m.g, orange1.1g003209m.g, orange1.1g017274m.g, orange1.1g047012m.g, orange1.1g032866m.g, orange1.1g001123m.g, orange1.1g026095m.g, orange1.1g042250m.g, orange1.1g047014m.g, orange1.1g030784m.g, orange1.1g017011m.g, orange1.1g046629m.g, orange1.1g019454m.g, orange1.1g009847m.g, orange1.1g048444m.g, orange1.1g044057m.g, orange1.1g042625m.g, orange1.1g004849m.g, orange1.1g040188m.g, orange1.1g008468m.g, orange1.1g013313m.g, orange1.1g005947m.g, orange1.1g029680m.g, orange1.1g025319m.g, orange1.1g044417m.g,
orange1.1g018821m.g, orange1.1g045871m.g, orange1.1g037403m.g, orange1.1g022285m.g, orange1.1g027454m.g, orange1.1g048452m.g, orange1.1g028292m.g, orange1.1g023212m.g, orange1.1g046939m.g, orange1.1g021116m.g, orange1.1g032280m.g, orange1.1g047771m.g, orange1.1g011452m.g, orange1.1g039823m.g, orange1.1g036219m.g, orange1.1g022130m.g, orange1.1g033951m.g, orange1.1g027552m.g, orange1.1g038042m.g, orange1.1g043366m.g, orange1.1g032343m.g, orange1.1g037192m.g, orange1.1g035993m.g, orange1.1g037320m.g, orange1.1g032326m.g,
orange1.1g034387m.g, orange1.1g033715m.g, orange1.1g042792m.g, orange1.1g015259m.g, orange1.1g038826m.g, orange1.1g039977m.g, orange1.1g031792m.g, orange1.1g007271m.g, orange1.1g010589m.g, orange1.1g026714m.g, orange1.1g029481m.g, orange1.1g044463m.g, orange1.1g010625m.g, orange1.1g021381m.g, orange1.1g034703m.g, orange1.1g035984m.g, orange1.1g017171m.g, orange1.1g040572m.g, orange1.1g010204m.g, orange1.1g032694m.g, orange1.1g031301m.g, orange1.1g021320m.g, orange1.1g010349m.g, orange1.1g008187m.g, orange1.1g044847m.g,
orange1.1g007936m.g, orange1.1g045794m.g, orange1.1g006969m.g, orange1.1g045723m.g, orange1.1g044501m.g, orange1.1g031511m.g, orange1.1g035342m.g, orange1.1g020491m.g, orange1.1g014195m.g, orange1.1g040317m.g, orange1.1g001919m.g, orange1.1g033086m.g, orange1.1g044813m.g, orange1.1g041570m.g, orange1.1g010458m.g, orange1.1g041913m.g, orange1.1g036563m.g, orange1.1g019763m.g, orange1.1g036333m.g, orange1.1g025545m.g, orange1.1g033799m.g, orange1.1g040048m.g, orange1.1g008849m.g, orange1.1g044010m.g, orange1.1g037272m.g,
orange1.1g039861m.g, orange1.1g038738m.g, orange1.1g020053m.g, orange1.1g027733m.g, orange1.1g041703m.g, orange1.1g044183m.g, orange1.1g015076m.g, orange1.1g037008m.g, orange1.1g008882m.g, orange1.1g041946m.g, orange1.1g037458m.g, orange1.1g038342m.g, orange1.1g018628m.g, orange1.1g016574m.g, orange1.1g046558m.g, orange1.1g024925m.g, orange1.1g012239m.g, orange1.1g048599m.g, orange1.1g000103m.g, orange1.1g042025m.g, orange1.1g046001m.g, orange1.1g045485m.g, orange1.1g042013m.g, orange1.1g023215m.g, orange1.1g032881m.g,
orange1.1g002512m.g, orange1.1g020964m.g, orange1.1g040019m.g, orange1.1g027265m.g, orange1.1g036128m.g, orange1.1g044941m.g, orange1.1g010058m.g, orange1.1g038852m.g, orange1.1g043840m.g, orange1.1g046105m.g, orange1.1g022270m.g, orange1.1g043341m.g, orange1.1g043016m.g, orange1.1g001503m.g, orange1.1g036640m.g, orange1.1g032180m.g, orange1.1g036367m.g, orange1.1g003959m.g, orange1.1g042398m.g, orange1.1g042835m.g, orange1.1g044808m.g, orange1.1g001696m.g, orange1.1g048391m.g, orange1.1g034019m.g, orange1.1g034976m.g,
orange1.1g003616m.g, orange1.1g036147m.g, orange1.1g036378m.g, orange1.1g025525m.g, orange1.1g024226m.g, orange1.1g037340m.g, orange1.1g047608m.g, orange1.1g048188m.g, orange1.1g047753m.g, orange1.1g039237m.g, orange1.1g010974m.g, orange1.1g015777m.g, orange1.1g045656m.g, orange1.1g035625m.g, orange1.1g023183m.g, orange1.1g025814m.g, orange1.1g036500m.g, orange1.1g038279m.g, orange1.1g032645m.g, orange1.1g030994m.g, orange1.1g043995m.g, orange1.1g037895m.g, orange1.1g038833m.g, orange1.1g022963m.g, orange1.1g042406m.g,
orange1.1g000459m.g, orange1.1g032189m.g, orange1.1g013274m.g, orange1.1g006113m.g, orange1.1g005982m.g, orange1.1g012430m.g, orange1.1g035165m.g, orange1.1g028730m.g, orange1.1g038049m.g, orange1.1g041914m.g, orange1.1g038417m.g, orange1.1g007750m.g, orange1.1g036042m.g, orange1.1g013463m.g, orange1.1g046819m.g, orange1.1g036178m.g, orange1.1g048425m.g, orange1.1g000858m.g, orange1.1g034254m.g, orange1.1g040756m.g, orange1.1g042844m.g, orange1.1g027154m.g, orange1.1g041124m.g, orange1.1g009913m.g, orange1.1g014412m.g,
orange1.1g046797m.g, orange1.1g028150m.g, orange1.1g035876m.g, orange1.1g036884m.g, orange1.1g022374m.g, orange1.1g042640m.g, orange1.1g041135m.g, orange1.1g032479m.g, orange1.1g034100m.g, orange1.1g037990m.g, orange1.1g044738m.g, orange1.1g015500m.g, orange1.1g019533m.g, orange1.1g028417m.g, orange1.1g007518m.g, orange1.1g040357m.g, orange1.1g044023m.g, orange1.1g024603m.g, orange1.1g028569m.g, orange1.1g048346m.g, orange1.1g002770m.g, orange1.1g039604m.g, orange1.1g019254m.g, orange1.1g046548m.g, orange1.1g045438m.g,
orange1.1g008728m.g, orange1.1g005920m.g, orange1.1g029463m.g, orange1.1g023429m.g, orange1.1g045301m.g, orange1.1g026203m.g, orange1.1g045265m.g, orange1.1g002208m.g, orange1.1g013752m.g, orange1.1g019710m.g, orange1.1g028116m.g, orange1.1g017269m.g, orange1.1g029947m.g, orange1.1g016851m.g, orange1.1g042376m.g, orange1.1g043021m.g, orange1.1g032828m.g, orange1.1g042033m.g, orange1.1g003844m.g, orange1.1g048469m.g, orange1.1g008264m.g, orange1.1g014751m.g, orange1.1g020575m.g, orange1.1g023342m.g, orange1.1g006793m.g,
orange1.1g012007m.g, orange1.1g044318m.g, orange1.1g047072m.g, orange1.1g003013m.g, orange1.1g044473m.g, orange1.1g040513m.g, orange1.1g030948m.g, orange1.1g011093m.g, orange1.1g001942m.g, orange1.1g009149m.g, orange1.1g027165m.g, orange1.1g018859m.g, orange1.1g033949m.g, orange1.1g038235m.g, orange1.1g015135m.g, orange1.1g015439m.g, orange1.1g024428m.g, orange1.1g035867m.g, orange1.1g041242m.g, orange1.1g044274m.g, orange1.1g029646m.g, orange1.1g036079m.g, orange1.1g031458m.g, orange1.1g016591m.g, orange1.1g041331m.g,
orange1.1g048629m.g, orange1.1g042166m.g, orange1.1g010472m.g, orange1.1g008029m.g, orange1.1g016976m.g, orange1.1g012540m.g, orange1.1g025401m.g, orange1.1g018496m.g, orange1.1g007574m.g, orange1.1g002020m.g, orange1.1g047048m.g, orange1.1g041308m.g, orange1.1g038247m.g, orange1.1g027762m.g, orange1.1g035163m.g, orange1.1g030193m.g, orange1.1g037152m.g, orange1.1g029499m.g, orange1.1g040803m.g, orange1.1g040453m.g, orange1.1g020690m.g, orange1.1g031588m.g, orange1.1g039263m.g, orange1.1g037943m.g, orange1.1g019608m.g,
orange1.1g046198m.g, orange1.1g007806m.g, orange1.1g024230m.g, orange1.1g044059m.g, orange1.1g036675m.g, orange1.1g000133m.g, orange1.1g015627m.g, orange1.1g038637m.g, orange1.1g040600m.g, orange1.1g023621m.g, orange1.1g038048m.g, orange1.1g015573m.g, orange1.1g018215m.g, orange1.1g032520m.g, orange1.1g007611m.g, orange1.1g037798m.g, orange1.1g005460m.g, orange1.1g011770m.g, orange1.1g001073m.g, orange1.1g046721m.g, orange1.1g033119m.g, orange1.1g021533m.g, orange1.1g008832m.g, orange1.1g020735m.g, orange1.1g037840m.g,
orange1.1g046631m.g, orange1.1g000272m.g, orange1.1g030698m.g, orange1.1g001663m.g, orange1.1g046927m.g, orange1.1g035778m.g, orange1.1g048546m.g, orange1.1g044562m.g, orange1.1g013935m.g, orange1.1g024132m.g, orange1.1g009360m.g, orange1.1g044568m.g, orange1.1g047764m.g, orange1.1g045250m.g, orange1.1g033470m.g, orange1.1g004301m.g, orange1.1g006212m.g, orange1.1g008668m.g, orange1.1g010127m.g, orange1.1g011012m.g, orange1.1g003517m.g, orange1.1g046011m.g, orange1.1g005372m.g, orange1.1g037913m.g, orange1.1g021524m.g,
orange1.1g044070m.g, orange1.1g048314m.g, orange1.1g037277m.g, orange1.1g044657m.g, orange1.1g024893m.g, orange1.1g022802m.g, orange1.1g004568m.g, orange1.1g003629m.g, orange1.1g044025m.g, orange1.1g039674m.g, orange1.1g034819m.g, orange1.1g004839m.g, orange1.1g045763m.g, orange1.1g011805m.g, orange1.1g021039m.g, orange1.1g044160m.g, orange1.1g048058m.g, orange1.1g042598m.g, orange1.1g006291m.g, orange1.1g046633m.g, orange1.1g019155m.g, orange1.1g041399m.g, orange1.1g046730m.g, orange1.1g028912m.g, orange1.1g048446m.g,
orange1.1g040696m.g, orange1.1g046801m.g, orange1.1g040085m.g, orange1.1g007246m.g, orange1.1g046834m.g, orange1.1g037296m.g, orange1.1g021307m.g, orange1.1g048009m.g, orange1.1g039631m.g, orange1.1g022258m.g, orange1.1g003042m.g, orange1.1g005867m.g, orange1.1g000830m.g, orange1.1g005274m.g, orange1.1g031044m.g, orange1.1g045399m.g, orange1.1g030951m.g, orange1.1g007424m.g, orange1.1g040070m.g, orange1.1g045010m.g, orange1.1g038722m.g, orange1.1g038287m.g, orange1.1g031540m.g, orange1.1g014956m.g, orange1.1g041511m.g,
orange1.1g036760m.g, orange1.1g040319m.g, orange1.1g025626m.g, orange1.1g023721m.g, orange1.1g026837m.g, orange1.1g018508m.g, orange1.1g041755m.g, orange1.1g022116m.g, orange1.1g014066m.g, orange1.1g039623m.g, orange1.1g005861m.g, orange1.1g047248m.g, orange1.1g023902m.g, orange1.1g045335m.g, orange1.1g039790m.g, orange1.1g045148m.g, orange1.1g048564m.g, orange1.1g006250m.g, orange1.1g048638m.g, orange1.1g041936m.g, orange1.1g002232m.g, orange1.1g025681m.g, orange1.1g036554m.g, orange1.1g017955m.g, orange1.1g040147m.g,
orange1.1g044288m.g, orange1.1g012762m.g, orange1.1g003241m.g, orange1.1g005927m.g, orange1.1g036632m.g, orange1.1g046882m.g, orange1.1g039837m.g, orange1.1g038184m.g, orange1.1g042534m.g, orange1.1g034458m.g
